Valine, leucine, and isoleucine metabolism in Catelliglobosispora koreensis DSM 44566
Subsystem of EMBL GEMs Catelliglobosispora koreensis DSM 44566, a genome-scale metabolic model of Catelliglobosispora koreensis DSM 44566. It holds 19 reactions and 16 genes.
The model file names no subsystems; reactions are grouped by the subsystem or pathway that their identifiers have in BiGG, VMH, KEGG or MetaCyc, so a group may be only a fragment of its pathway.

1. 3-hydroxyisobutyryl-CoA hydrolase (3HBCOAHL), EC 3.1.2.4
   H2O + (S)-3-Hydroxyisobutyryl-CoA => CoA + H+ + 3-Hydroxy-2-methylpropanoate  (cytosol)

2. 3-hydroxyisobutyrate dehydrogenase (HIBDkt), EC 1.1.1.35
   NAD+ + 3-Hydroxy-2-methylpropanoate => H+ + NADH + (S)-Methylmalonate semialdehyde  (cytosol)

3. Acetolactate synthase (ACLS), EC 2.2.1.6
   H+ + 2 Pyruvate => (S)-2-Acetolactate + CO2  (cytosol)
   Genes: (WP_020523247.1 and WP_020523294.1) or (WP_020523293.1 and WP_020523294.1)

4. Acyl CoA dehydrogenase  isobutyryl CoA (ACOADH2), EC 1.3.99.2
   O2 + 2 Isobutyryl-CoA => 2 H2O + 2 2-Methylprop-2-enoyl-CoA  (cytosol)
   Genes: WP_020519520.1 or WP_020522748.1

5. Dihydroxy-acid dehydratase (2,3-dihydroxy-3-methylbutanoate) (DHAD1), EC 4.2.1.9
   (R)-2,3-Dihydroxy-3-methylbutanoate => 3-Methyl-2-oxobutanoate + H2O  (cytosol)
   Genes: WP_026208770.1

6. 2-isopropylmalate synthase (IPPS), EC 2.3.3.13
   3-Methyl-2-oxobutanoate + Acetyl-CoA + H2O => 3-Carboxy-3-hydroxy-4-methylpentanoate + CoA + H+  (cytosol)
   Genes: WP_020521405.1 or WP_026208698.1

7. 2-isopropylmalate hydratase (IPPMIb), EC 4.2.1.33
   2-Isopropylmaleate + H2O <=> 3-Carboxy-3-hydroxy-4-methylpentanoate  (cytosol)
   Genes: WP_020523341.1 and WP_040391599.1

8. Valine dehydrogenase (VALDHr), EC 1.4.1.23, 1.4.1.9
   H2O + NAD+ + L-Valine <=> 3-Methyl-2-oxobutanoate + H+ + NADH + Ammonium  (cytosol)
   Genes: WP_020522550.1

9. Valine transaminase (VALTA), EC 2.6.1.6
   2-Oxoglutarate + L-Valine <=> 3-Methyl-2-oxobutanoate + L-Glutamate  (cytosol)
   Genes: WP_020523300.1

10. Isoleucine transaminase (ILETA), EC 2.6.1.42
   2-Oxoglutarate + L-Isoleucine <=> (S)-3-Methyl-2-oxopentanoate + L-Glutamate  (cytosol)
   Genes: WP_020523300.1

11. Leucine transaminase (LEUTA), EC 2.6.1.67
   2-Oxoglutarate + L-Leucine <=> 4-Methyl-2-oxopentanoate + L-Glutamate  (cytosol)
   Genes: WP_020523300.1

12. L leucine dehydrogenase (LLEUDr), EC 1.4.1.9
   H2O + L-Leucine + NAD+ <=> 4-Methyl-2-oxopentanoate + H+ + NADH + Ammonium  (cytosol)
   Genes: WP_020522550.1

13. 3-isopropylmalate dehydrogenase (IPMD), EC 1.1.1.85
   3-Carboxy-2-hydroxy-4-methylpentanoate + NAD+ => 3-Carboxy-4-methyl-2-oxopentanoate + H+ + NADH  (cytosol)
   Genes: WP_020523299.1

14. 2-Oxo-4-methyl-3-carboxypentanoate decarboxylation (OMCDC), EC 1.1.1.85
   3-Carboxy-4-methyl-2-oxopentanoate + H+ => 4-Methyl-2-oxopentanoate + CO2  (cytosol)
   Genes: none (spontaneous)

15. 3-isopropylmalate dehydratase (IPPMIa), EC 4.2.1.33
   3-Carboxy-2-hydroxy-4-methylpentanoate <=> 2-Isopropylmaleate + H2O  (cytosol)
   Genes: WP_020523341.1 and WP_040391599.1

16. L-threonine deaminase (THRD_L), EC 4.3.1.19
   L-Threonine => 2-Oxobutanoate + Ammonium  (cytosol)
   Genes: WP_020521229.1 or WP_026208218.1

17. 2-aceto-2-hydroxybutanoate synthase (ACHBS), EC 2.2.1.6
   2-Oxobutanoate + H+ + Pyruvate => (S)-2-Aceto-2-hydroxybutanoate + CO2  (cytosol)

18. Ketol-acid reductoisomerase (2-Acetolactate) (KARA2), EC 1.1.1.86
   (S)-2-Aceto-2-hydroxybutanoate + H+ + NADPH <=> (R)-2,3-Dihydroxy-3-methylpentanoate + NADP+  (cytosol)
   Genes: WP_020523295.1

19. Dihydroxy-acid dehydratase (2,3-dihydroxy-3-methylpentanoate) (DHAD2), EC 4.2.1.9
   (R)-2,3-Dihydroxy-3-methylpentanoate => (S)-3-Methyl-2-oxopentanoate + H2O  (cytosol)
   Genes: WP_026208770.1